# Glycerophospholipid metabolism - Dermochelys coriacea (leatherback sea turtle)
KEGG pathway dcc00564
Organism: Dermochelys coriacea (leatherback sea turtle) (Eukaryotes > Animals > Reptiles > Testudines)
The steps and any description are KEGG's general ones. This genome's genes are matched to them by orthology.
Class: Metabolism > Lipid metabolism

Phosphatidylcholine (PC) biosynthesis, choline => PC (module M00090, complete in this genome):
(1) Choline => Choline phosphate. ATP + Choline <=> ADP + Choline phosphate (R01021, EC 2.7.1.32). Catalysed by choline/ethanolamine kinase: CHKA (119857713), CHKB (119863760).
(2) Choline phosphate => CDP-choline. CTP + Choline phosphate <=> Diphosphate + CDP-choline (R01890, EC 2.7.7.15). Catalysed by choline-phosphate cytidylyltransferase: PCYT1B (119842491), PCYT1A (119861506).
(3) CDP-choline => Phosphatidylcholine. CDP-choline + 1,2-Diacyl-sn-glycerol <=> CMP + Phosphatidylcholine (R01321, EC 2.7.8.2). Catalysed by diacylglycerol cholinephosphotransferase: CHPT1 (119854320); choline/ethanolamine phosphotransferase: CEPT1 (119846288).

Phosphatidylcholine (PC) biosynthesis, PE => PC (module M00091, complete in this genome):
(1) Phosphatidylethanolamine => Phosphatidyl-N-methylethanolamine. S-Adenosyl-L-methionine + Phosphatidylethanolamine <=> S-Adenosyl-L-homocysteine + Phosphatidyl-N-methylethanolamine (R02056, EC 2.1.1.17). Catalysed by phosphatidylethanolamine/phosphatidyl-N-methylethanolamine N-methyltransferase: PEMT (119862689).
(2) Phosphatidyl-N-methylethanolamine => Phosphatidyl-N-dimethylethanolamine. S-Adenosyl-L-methionine + Phosphatidyl-N-methylethanolamine <=> S-Adenosyl-L-homocysteine + Phosphatidyl-N-dimethylethanolamine (R03424, EC 2.1.1.71). Catalysed by phosphatidylethanolamine/phosphatidyl-N-methylethanolamine N-methyltransferase: PEMT.
(3) Phosphatidyl-N-dimethylethanolamine => Phosphatidylcholine. S-Adenosyl-L-methionine + Phosphatidyl-N-dimethylethanolamine <=> S-Adenosyl-L-homocysteine + Phosphatidylcholine (R01320, EC 2.1.1.71). Catalysed by phosphatidylethanolamine/phosphatidyl-N-methylethanolamine N-methyltransferase: PEMT.

Phosphatidylethanolamine (PE) biosynthesis, ethanolamine => PE (module M00092, complete in this genome):
(1) Ethanolamine => Ethanolamine phosphate. ATP + Ethanolamine <=> ADP + Ethanolamine phosphate (R01468, EC 2.7.1.82). Catalysed by ethanolamine kinase: ETNK2 (119846521), ETNK1 (119849307); choline/ethanolamine kinase: CHKA, CHKB.
(2) Ethanolamine phosphate => CDP-ethanolamine. CTP + Ethanolamine phosphate <=> Diphosphate + CDP-ethanolamine (R02038, EC 2.7.7.14). Catalysed by ethanolamine-phosphate cytidylyltransferase: PCYT2 (119842790).
(3) CDP-ethanolamine => Phosphatidylethanolamine. CDP-ethanolamine + 1,2-Diacyl-sn-glycerol <=> CMP + Phosphatidylethanolamine (R02057, EC 2.7.8.1). Catalysed by ethanolaminephosphotransferase: SELENOI (119852905); choline/ethanolamine phosphotransferase: CEPT1.

Phosphatidylethanolamine (PE) biosynthesis, PA => PS => PE (module M00093, partly present):
(1) Phosphatidate => CDP-diacylglycerol. CTP + Phosphatidate <=> Diphosphate + CDP-diacylglycerol (R01799, EC 2.7.7.41). Catalysed by phosphatidate cytidylyltransferase: CDS2 (119848588), CDS1 (119855201).
(2) CDP-diacylglycerol => Phosphatidylserine. Reaction R01800. No gene is listed for this step.
(3) Phosphatidylserine => Phosphatidylethanolamine. Phosphatidylserine <=> Phosphatidylethanolamine + CO2 (R02055, EC 4.1.1.65). Catalysed by phosphatidylserine decarboxylase: PISD (119843799), 119856548.

Further reactions:
* Choline => Acetylcholine. Acetyl-CoA + Choline <=> CoA + Acetylcholine (R01023, EC 2.3.1.6). Catalysed by choline O-acetyltransferase: CHAT (119858801).
* Acetylcholine => Choline. Acetylcholine + H2O <=> Choline + Acetate (R01026, EC 3.1.1.7). Catalysed by acetylcholinesterase: 119842649, 119842914, ACHE (119849364).
* Choline phosphate => Choline. Choline phosphate + H2O <=> Choline + Orthophosphate (R06871, EC 3.1.3.75). Catalysed by phosphoethanolamine/phosphocholine phosphatase: PHOSPHO1 (119848955).
* Phosphatidylcholine => Phosphatidate. Phosphatidylcholine + H2O <=> Phosphatidate + Choline (R01310, EC 3.1.4.4). Catalysed by phospholipase D1/2: PLD1 (119861565); phospholipase D3/4: PLD3 (119847364), PLD4 (119857271), 119859357.
* Phosphatidate => 1,2-Diacyl-sn-glycerol. Phosphatidate + H2O <=> 1,2-Diacyl-sn-glycerol + Orthophosphate (R02239, EC 3.1.3.4). Catalysed by phospholipid phosphatase: 119845865, PLPP2 (119848334), PLPP1 (119855415), PLPP3 (119860074); phosphatidate phosphatase LPIN: LPIN3 (119842017), LPIN2 (119852213), LPIN1 (119853342); diacylglycerol diphosphate phosphatase / phosphatidate phosphatase: PLPP5 (119848712), PLPP4 (119858190).
* 1,2-Diacyl-sn-glycerol => Phosphatidate. ATP + 1,2-Diacyl-sn-glycerol <=> ADP + Phosphatidate (R02240, EC 2.7.1.107). Catalysed by diacylglycerol kinase (ATP): DGKE (119843104), DGKA (119845672), DGKH (119848838), DGKB (119851926), DGKI (119854986), DGKQ (119856012), DGKZ (119856999), 119861064, DGKD (119861182), DGKG (119861503).
* Phosphatidylcholine => 1-Acyl-sn-glycero-3-phosphocholine. Phosphatidylcholine + H2O <=> 1-Acyl-sn-glycero-3-phosphocholine + Fatty acid (R01315, EC 3.1.1.4). Catalysed by secretory phospholipase A2: PLA2G1B (119843824), PLA2G3 (119843941), 119845018, 119845224, PLA2G12A (119854399), 119857606, PLA2G12B (119859553), 119861142, PLA2G10 (119863039); phospholipase B1, membrane-associated: PLB1 (119853552); cytosolic phospholipase A2: 119841585, 119842223, 119857233, 119857318, 119857319, 119857320, PLA2G4B (119857322), 119857376, 119857450, 119858047, PLA2G4A (119860755); calcium-independent phospholipase A2: PLA2G6 (119857758); HRAS-like suppressor 3: 119846628, 119858447, 119858741, 119859480.
* 1-Acyl-sn-glycero-3-phosphocholine => Phosphatidylcholine. Acyl-CoA + 1-Acyl-sn-glycero-3-phosphocholine <=> CoA + Phosphatidylcholine (R01318, EC 2.3.1.23). Catalysed by lysophosphatidylcholine acyltransferase / lyso-PAF acetyltransferase: LPCAT2 (119841290), LPCAT1 (119850750); lysophospholipid acyltransferase: LPCAT4 (119841972); lysophospholipid acyltransferase 5: LPCAT3 (119850427).
* Phosphatidylcholine => 2-Acyl-sn-glycero-3-phosphocholine. Phosphatidylcholine + H2O <=> 2-Acyl-sn-glycero-3-phosphocholine + Fatty acid (R01316, EC 3.1.1.32). Catalysed by HRAS-like suppressor 3: 119846628, 119858447, 119858741, 119859480.
* Phosphatidylcholine => 1-Acyl-sn-glycero-3-phosphocholine. Phosphatidylcholine + Sterol <=> 1-Acyl-sn-glycero-3-phosphocholine + Steryl ester (R02114, EC 2.3.1.43). Catalysed by lecithin-cholesterol acyltransferase: LCAT (119841254).
* 1-Acyl-sn-glycero-3-phosphocholine => sn-Glycero-3-phosphocholine. 1-Acyl-sn-glycero-3-phosphocholine + H2O <=> sn-Glycero-3-phosphocholine + Fatty acid (R02746, EC 3.1.1.5). Catalysed by lysophospholipase I: LYPLA1 (119851572); lysophospholipase III: PLA2G15 (119841012); phospholipase B1, membrane-associated: PLB1; lysophospholipid hydrolase: PNPLA7 (119844122), 119845724.
* sn-Glycero-3-phosphocholine => sn-Glycerol 3-phosphate + Choline. sn-Glycero-3-phosphocholine + H2O <=> Choline + sn-Glycerol 3-phosphate (R01030, EC 3.1.4.2). Catalysed by glycerophosphocholine phosphodiesterase GPCPD1: GPCPD1 (119852655); glycerophosphocholine phosphodiesterase: GDPD5 (119850029).
* sn-Glycerol 3-phosphate <=> Glycerone phosphate. sn-Glycerol 3-phosphate + NAD+ <=> Glycerone phosphate + NADH + H+ (R00842, EC 1.1.1.8). Catalysed by glycerol-3-phosphate dehydrogenase (NAD+): GPD1 (119845972), GPD1L (119850505), 119863342.
* Glycerone phosphate => Acylglycerone phosphate. Acyl-CoA + Glycerone phosphate <=> CoA + Acylglycerone phosphate (R01013, EC 2.3.1.42). Catalysed by glyceronephosphate O-acyltransferase: GNPAT (119852839).
* 1-Acyl-sn-glycerol 3-phosphate => Phosphatidate. Phosphatidate + CoA <=> 1-Acyl-sn-glycerol 3-phosphate + Acyl-CoA (R02241, EC 2.3.1.51). Catalysed by lysophosphatidate acyltransferase: AGPAT1 (119842593), AGPAT2 (119844131); lysocardiolipin and lysophospholipid acyltransferase: LCLAT1 (119853635); lysophospholipid acyltransferase 1/2: MBOAT1 (119851101), MBOAT2 (119853416); lysophosphatidic acid acyltransferase / lysophosphatidylinositol acyltransferase: AGPAT3 (119849964), AGPAT4 (119853103); lysophosphatidiate acyltransferase: AGPAT5 (119853718).
* sn-Glycerol 3-phosphate <=> Glycerone phosphate. sn-Glycerol 3-phosphate + FAD <=> Glycerone phosphate + FADH2 (R00848, EC 1.1.5.3). Catalysed by glycerol-3-phosphate dehydrogenase: GPD2 (119863301).
* sn-Glycerol 3-phosphate => 1-Acyl-sn-glycerol 3-phosphate. sn-Glycerol 3-phosphate + Acyl-CoA <=> 1-Acyl-sn-glycerol 3-phosphate + CoA (R00851, EC 2.3.1.15). Catalysed by glycerol-3-phosphate O-acyltransferase 1/2: GPAT2 (119848791), GPAM (119858932); glycerol-3-phosphate O-acyltransferase 3/4: GPAT4 (119848681), GPAT3 (119855002).
* CDP-glycerol => sn-Glycerol 3-phosphate. CDP-glycerol + H2O <=> CMP + sn-Glycerol 3-phosphate (R00855, EC 3.6.1.16). Catalysed by manganese-dependent ADP-ribose/CDP-alcohol diphosphatase: ADPRM (119842704).
* Phosphatidylcholine => Phosphatidylserine. Phosphatidylcholine + L-Serine <=> Phosphatidylserine + Choline (R07377). Catalysed by phosphatidylserine synthase 1: PTDSS1 (119850472).
* Phosphatidylserine => 2-Acyl-sn-glycero-3-phosphoserine. Phosphatidylserine + H2O <=> 2-Acyl-sn-glycero-3-phosphoserine + Fatty acid (R04034, EC 3.1.1.111, 3.1.1.32). Catalysed by phosphatidylserine sn-1 acylhydrolase: PLA1A (119849818); HRAS-like suppressor 3: 119846628, 119858447, 119858741, 119859480.
* 2-Acyl-sn-glycero-3-phosphocholine => sn-Glycero-3-phosphocholine. 2-Acyl-sn-glycero-3-phosphocholine + H2O <=> sn-Glycero-3-phosphocholine + Fatty acid (R02747, EC 3.1.1.5). Catalysed by lysophospholipase II: LYPLA2 (119845306); phospholipase B1, membrane-associated: PLB1; lysophospholipid hydrolase: PNPLA7, 119845724.
* Phosphatidylethanolamine => Phosphatidate. Phosphatidylethanolamine + H2O <=> Ethanolamine + Phosphatidate (R02051, EC 3.1.4.4). Catalysed by phospholipase D1/2: PLD1; phospholipase D3/4: PLD3, PLD4, 119859357.
* Phosphatidylethanolamine => Ethanolamine phosphate + 1,2-Diacyl-sn-glycerol. Phosphatidylethanolamine + H2O <=> 1,2-Diacyl-sn-glycerol + Ethanolamine phosphate (R02052, EC 3.1.4.62). Catalysed by sphingomyelin synthase / ceramide phosphoethanolamine synthase / phosphatidylethanolamine phospholipase C: SGMS2 (119855056), SGMS1 (119858305); ceramide phosphoethanolamine synthase / phosphatidylethanolamine phospholipase C: SAMD8 (119858883).
* Ethanolamine phosphate => Acetaldehyde. Ethanolamine phosphate + H2O <=> Acetaldehyde + Ammonia + Orthophosphate (R00748, EC 4.2.3.2). Catalysed by ethanolamine-phosphate phospho-lyase: ETNPPL (119854995).
* Ethanolamine phosphate => Ethanolamine. Ethanolamine phosphate + H2O <=> Ethanolamine + Orthophosphate (R06870, EC 3.1.3.75). Catalysed by phosphoethanolamine/phosphocholine phosphatase: PHOSPHO1.
* Phosphatidylethanolamine => 1-Acyl-sn-glycero-3-phosphoethanolamine. Phosphatidylethanolamine + H2O <=> 1-Acyl-sn-glycero-3-phosphoethanolamine + Fatty acid (R02053, EC 3.1.1.4). Catalysed by secretory phospholipase A2: PLA2G1B, PLA2G3, 119845018, 119845224, PLA2G12A, 119857606, PLA2G12B, 119861142, PLA2G10; phospholipase B1, membrane-associated: PLB1; cytosolic phospholipase A2: 119841585, 119842223, 119857233, 119857318, 119857319, 119857320, PLA2G4B, 119857376, 119857450, 119858047, PLA2G4A; calcium-independent phospholipase A2: PLA2G6; HRAS-like suppressor 3: 119846628, 119858447, 119858741, 119859480.
* 1-Acyl-sn-glycero-3-phosphoethanolamine => sn-Glycero-3-phosphoethanolamine. 1-Acyl-sn-glycero-3-phosphoethanolamine + H2O <=> Fatty acid + sn-Glycero-3-phosphoethanolamine (R03416, EC 3.1.1.5). Catalysed by lysophospholipase I: LYPLA1; phospholipase B1, membrane-associated: PLB1; lysophospholipid hydrolase: PNPLA7, 119845724.
* sn-Glycero-3-phosphoethanolamine => Ethanolamine + sn-Glycerol 3-phosphate. sn-Glycero-3-phosphoethanolamine + H2O <=> Ethanolamine + sn-Glycerol 3-phosphate (R01470, EC 3.1.4.2). Catalysed by glycerophosphocholine phosphodiesterase GPCPD1: GPCPD1; glycerophosphocholine phosphodiesterase: GDPD5.
* 1-Acyl-sn-glycero-3-phosphoethanolamine => Phosphatidylethanolamine. Phosphatidylethanolamine + CoA <=> 1-Acyl-sn-glycero-3-phosphoethanolamine + Acyl-CoA (R04480, EC 2.3.1.23). Catalysed by lysophospholipid acyltransferase: LPCAT4; lysophospholipid acyltransferase 5: LPCAT3; lysophospholipid acyltransferase 1/2: MBOAT1, MBOAT2.
* Phosphatidylethanolamine => 2-Acyl-sn-glycero-3-phosphoethanolamine. Phosphatidylethanolamine + H2O <=> 2-Acyl-sn-glycero-3-phosphoethanolamine + Fatty acid (R02054, EC 3.1.1.32). Catalysed by HRAS-like suppressor 3: 119846628, 119858447, 119858741, 119859480.
* 2-Acyl-sn-glycero-3-phosphoethanolamine => sn-Glycero-3-phosphoethanolamine. 2-Acyl-sn-glycero-3-phosphoethanolamine + H2O <=> Fatty acid + sn-Glycero-3-phosphoethanolamine (R03417, EC 3.1.1.5). Catalysed by lysophospholipase II: LYPLA2; phospholipase B1, membrane-associated: PLB1; lysophospholipid hydrolase: PNPLA7, 119845724.
* Phosphatidylethanolamine => Phosphatidylserine. Phosphatidylethanolamine + L-Serine <=> Phosphatidylserine + Ethanolamine (R07376, EC 2.7.8.29). Catalysed by phosphatidylserine synthase 2: PTDSS2 (119857108).
* CDP-diacylglycerol => Phosphatidylglycerophosphate. CDP-diacylglycerol + sn-Glycerol 3-phosphate <=> CMP + Phosphatidylglycerophosphate (R01801, EC 2.7.8.5). Catalysed by CDP-diacylglycerol---glycerol-3-phosphate 3-phosphatidyltransferase: PGS1 (119842698).
* CDP-diacylglycerol + Phosphatidylglycerol => Cardiolipin. Phosphatidylglycerol + CDP-diacylglycerol <=> Cardiolipin + CMP (R02030, EC 2.7.8.41). Catalysed by cardiolipin synthase (CMP-forming): CRLS1 (119853010).
* Monolysocardiolipin => Cardiolipin. Acyl-CoA + Monolysocardiolipin <=> CoA + Cardiolipin (R09037, EC 2.3.1.-). Catalysed by monolysocardiolipin acyltransferase: TAFAZZIN (119847087); lysocardiolipin and lysophospholipid acyltransferase: LCLAT1.
* CDP-diacylglycerol => 1-Phosphatidyl-D-myo-inositol. CDP-diacylglycerol + myo-Inositol <=> CMP + 1-Phosphatidyl-D-myo-inositol (R01802, EC 2.7.8.11). Catalysed by CDP-diacylglycerol--inositol 3-phosphatidyltransferase: CDIPT (119857585).
* 1-Acylglycerophosphoinositol => 1-Phosphatidyl-D-myo-inositol. Acyl-CoA + 1-Acylglycerophosphoinositol <=> CoA + 1-Phosphatidyl-D-myo-inositol (R09034, EC 2.3.1.-). Catalysed by lysocardiolipin and lysophospholipid acyltransferase: LCLAT1; lysophospholipid acyltransferase 7: MBOAT7 (119847370); lysophosphatidic acid acyltransferase / lysophosphatidylinositol acyltransferase: AGPAT3, AGPAT4.
* 1-Acyl-sn-glycero-3-phosphoserine => Phosphatidylserine. Acyl-CoA + 1-Acyl-sn-glycero-3-phosphoserine <=> CoA + Phosphatidylserine (R09035, EC 2.3.1.-). Catalysed by lysophospholipid acyltransferase: LPCAT4; lysophospholipid acyltransferase 5: LPCAT3; lysophospholipid acyltransferase 1/2: MBOAT1, MBOAT2.
* 1-Acyl-sn-glycero-3-phosphoglycerol => Phosphatidylglycerol. Acyl-CoA + 1-Acyl-sn-glycero-3-phosphoglycerol <=> CoA + Phosphatidylglycerol (R09036, EC 2.3.1.-). Catalysed by lysophosphatidylcholine acyltransferase / lyso-PAF acetyltransferase: LPCAT2, LPCAT1; lysophospholipid acyltransferase: LPCAT4; lysocardiolipin and lysophospholipid acyltransferase: LCLAT1; lysophosphatidylglycerol acyltransferase 1: LPGAT1 (119853729).

Modules complete in this genome:
* Phosphatidylcholine (PC) biosynthesis, choline => PC (M00090)
* Phosphatidylcholine (PC) biosynthesis, PE => PC (M00091)
* Phosphatidylethanolamine (PE) biosynthesis, ethanolamine => PE (M00092)
